Urea degradation in Trinickia violacea

Class: Nitrogen metabolism. Proteins placed by automatic annotation (unreviewed entries).

Sub-pathway: CO(2) and NH(3) from urea (urease route)
Step 1 of 1: urease (EC 3.5.1.5). Genes: ureB (FAZ95_17090, A0A4P8INV8), ureA (FAZ95_17085, A0A4P8IRQ2), ureC (FAZ95_17095, A0A4P8IXU7)
  urea + 2 H2O + H(+) = hydrogencarbonate + 2 NH4(+) [RHEA:20557]
